Isopentenyl diphosphate biosynthesis via mevalonate pathway in Suricata suricatta

Class: Isoprenoid biosynthesis. Proteins placed by automatic annotation (unreviewed entries).

Sub-pathway: isopentenyl diphosphate from (R)-mevalonate
Step 1 of 3: mevalonate kinase (EC 2.7.1.36). Genes: MVK (A0A673V5I9)
  (R)-mevalonate + ATP = (R)-5-phosphomevalonate + ADP + H(+) [RHEA:17065]

Not placed at a step:
Other members. Genes: MVK (A0A673V603)
